Molybdopterin biosynthesis in Candidatus Bipolaricaulis sibiricus

Genome GCA_004102645.1 (Other_Bacteria); 3 of 12 orthologous groups present.

- MoaD, Molybdopterin synthase sulfur carrier subunit MoaD (COG1977; EC 2.8.1.12): BIP78_0085 (QAA75853.1, 92 aa), BIP78_1604 (QAA77368.1, 93 aa)
- MobB, Molybdopterin-guanine dinucleotide biosynthesis adapter protein (COG1763): BIP78_0317 (QAA76083.1, 159 aa)
- ThiF, Molybdopterin biosynthesis adenylyltransferase (COG0476; EC 2.7.7.80): BIP78_1532 (QAA77298.1, 332 aa)
Not found in this genome: ModA (COG0725), ModB (COG4149), ModC (COG4148), MoaA (COG2896), MoaC (COG0315), MoaE (COG0314), MobA (COG0746), MoeA (COG0303), MoaB (COG0521)
